Arginine biosynthesis - Trichoplax adhaerens (placozoan)
KEGG pathway tad00220
Organism: Trichoplax adhaerens (placozoan) (Eukaryotes > Animals > other Eumetazoa > Placozoans)
Genes are placed on KEGG's reference pathway by orthology. The organism may not use every step.
Class: Metabolism > Amino acid metabolism

## Ornithine-ammonia cycle (module M00978, partly present)
1. Ammonia => L-Glutamine. ATP + L-Glutamate + Ammonia <=> ADP + Orthophosphate + L-Glutamine (R00253, EC 6.3.1.2). Catalysed by glutamine synthetase: TRIADDRAFT_49883.
2. L-Glutamine => Carbamoyl phosphate. 2 ATP + L-Glutamine + HCO3- + H2O <=> 2 ADP + Orthophosphate + L-Glutamate + Carbamoyl phosphate (R00575, EC 6.3.5.5). Catalysed by carbamoyl-phosphate synthase / aspartate carbamoyltransferase / dihydroorotase: TRIADDRAFT_29177.
3. Carbamoyl phosphate => L-Citrulline. Reaction R01398. No gene is listed for this step.
4. L-Citrulline => N-(L-Arginino)succinate. ATP + L-Citrulline + L-Aspartate <=> AMP + Diphosphate + N-(L-Arginino)succinate (R01954, EC 6.3.4.5). Catalysed by argininosuccinate synthase: TRIADDRAFT_21771.
5. N-(L-Arginino)succinate => L-Arginine. N-(L-Arginino)succinate <=> Fumarate + L-Arginine (R01086, EC 4.3.2.1). Catalysed by argininosuccinate lyase: TRIADDRAFT_30108.
6. L-Arginine => CO2 + Ammonia. Reaction R13308. No gene is listed for this step.

## Further reactions
  N-Acetylornithine => L-Ornithine. N-Acetylornithine + H2O <=> Acetate + L-Ornithine (R00669, EC 3.5.1.14). Catalysed by aminoacylase: TRIADDRAFT_50344.
  L-Arginine => L-Ornithine + Urea. L-Arginine + H2O <=> L-Ornithine + Urea (R00551, EC 3.5.3.1). Catalysed by arginase: TRIADDRAFT_52723.
  L-Glutamate <=> Ammonia. L-Glutamate + NAD+ + H2O <=> 2-Oxoglutarate + Ammonia + NADH + H+ (R00243, EC 1.4.1.3). Catalysed by glutamate dehydrogenase (NAD(P)+): TRIADDRAFT_36699.
  L-Glutamate <=> Ammonia. L-Glutamate + NADP+ + H2O <=> 2-Oxoglutarate + Ammonia + NADPH + H+ (R00248, EC 1.4.1.3). Catalysed by glutamate dehydrogenase (NAD(P)+): TRIADDRAFT_36699.
  L-Arginine <=> L-Citrulline. 2 L-Arginine + 4 Oxygen + 3 NADPH + 3 H+ <=> 2 Nitric oxide + 2 L-Citrulline + 3 NADP+ + 4 H2O (R00557, EC 1.14.13.39). Catalysed by nitric-oxide synthase, brain: TRIADDRAFT_18893, TRIADDRAFT_19964, TRIADDRAFT_31504.
  L-Glutamine => Ammonia. L-Glutamine + H2O <=> L-Glutamate + Ammonia (R00256, EC 3.5.1.2, 6.3.5.5). Catalysed by glutaminase: TRIADDRAFT_32107, TRIADDRAFT_61194; carbamoyl-phosphate synthase / aspartate carbamoyltransferase / dihydroorotase: TRIADDRAFT_29177.
  2-Oxoglutarate => L-Glutamate. L-Alanine + 2-Oxoglutarate <=> Pyruvate + L-Glutamate (R00258, EC 2.6.1.2). Catalysed by alanine transaminase: TRIADDRAFT_50189.
  2-Oxoglutarate => L-Glutamate. L-Aspartate + 2-Oxoglutarate <=> Oxaloacetate + L-Glutamate (R00355, EC 2.6.1.1). Catalysed by aspartate aminotransferase, cytoplasmic: TRIADDRAFT_51058; aspartate aminotransferase, mitochondrial: TRIADDRAFT_63196.

## Compounds on the reference map, across all species
CO2; Ammonia; L-Glutamate; 2-Oxoglutarate; L-Aspartate; L-Arginine; L-Glutamine; L-Ornithine; Urea; Fumarate; Carbamoyl phosphate; L-Citrulline; N-Acetylornithine; N-Acetyl-L-glutamate; Urea-1-carboxylate; N-Acetyl-L-glutamate 5-semialdehyde; N-(L-Arginino)succinate; N-Acetyl-L-glutamate 5-phosphate; N-Acetyl-L-citrulline; LysW-L-glutamate; LysW-L-glutamyl 5-phosphate; LysW-L-glutamate 5-semialdehyde; LysW-L-ornithine

## Related pathways
  Citrate cycle (TCA cycle); Pyrimidine metabolism; Alanine, aspartate and glutamate metabolism; Arginine and proline metabolism; D-Amino acid metabolism; Nitrogen metabolism
